Organism: Microcaecilia unicolor. Proteins placed by automatic annotation (unreviewed entries).

Member: triacylglycerol lipase (EC 3.1.1.3); hormone-sensitive lipase (EC 3.1.1.79). Genes: LIPE (A0A6P7YYK3)
  a triacylglycerol + H2O = a diacylglycerol + a fatty acid + H(+) [RHEA:12044]
  1-(9Z-octadecenoyl)-glycerol + H2O = glycerol + (9Z)-octadecenoate + H(+) [RHEA:38487]
  1,2,3-tri-(9Z-octadecenoyl)-glycerol + H2O = di-(9Z)-octadecenoylglycerol + (9Z)-octadecenoate + H(+) [RHEA:38575]
  1,2-di-(9Z-octadecenoyl)-glycerol + (9Z)-octadecenoate + H(+) = 1,2,3-tri-(9Z-octadecenoyl)-glycerol + H2O [RHEA:38379]
  2-(9Z-octadecenoyl)-glycerol + H2O = glycerol + (9Z)-octadecenoate + H(+) [RHEA:38491]
  2-(5Z,8Z,11Z,14Z-eicosatetraenoyl)-glycerol + H2O = glycerol + (5Z,8Z,11Z,14Z)-eicosatetraenoate + H(+) [RHEA:26132]
  cholesteryl (9Z-octadecenoate) + H2O = cholesterol + (9Z)-octadecenoate + H(+) [RHEA:33875]
  1,2-di-(9Z-octadecenoyl)-sn-glycerol + H2O = (9Z-octadecenoyl)-glycerol + (9Z)-octadecenoate + H(+) [RHEA:39935]
  all-trans-retinyl hexadecanoate + H2O = all-trans-retinol + hexadecanoate + H(+) [RHEA:13933]
  1,2-di-(9Z-octadecenoyl)-glycerol + H2O = (9Z-octadecenoyl)-glycerol + (9Z)-octadecenoate + H(+) [RHEA:38455]
  a diacylglycerol + H2O = a monoacylglycerol + a fatty acid + H(+) [RHEA:32731]
  2,3-di-(9Z)-octadecenoyl-sn-glycerol + H2O = 2-(9Z-octadecenoyl)-glycerol + (9Z)-octadecenoate + H(+) [RHEA:38383]
  1,2-di-(9Z-octadecenoyl)-glycerol + H2O = 2-(9Z-octadecenoyl)-glycerol + (9Z)-octadecenoate + H(+) [RHEA:38659]
  1,3-di-(9Z-octadecenoyl)-glycerol + H2O = 1-(9Z-octadecenoyl)-glycerol + (9Z)-octadecenoate + H(+) [RHEA:39939]
  1-O-hexadecyl-2-acetyl-sn-glycerol + H2O = 1-O-hexadecyl-sn-glycerol + acetate + H(+) [RHEA:38563]
  a monoacylglycerol + H2O = glycerol + a fatty acid + H(+) [RHEA:15245]
Member: triacylglycerol lipase (EC 3.1.1.3); hormone-sensitive lipase (EC 3.1.1.79). Genes: LIPE (A0A6P7YZ52)
  a triacylglycerol + H2O = a diacylglycerol + a fatty acid + H(+) [RHEA:12044]
  1-(9Z-octadecenoyl)-glycerol + H2O = glycerol + (9Z)-octadecenoate + H(+) [RHEA:38487]
  1,2,3-tri-(9Z-octadecenoyl)-glycerol + H2O = di-(9Z)-octadecenoylglycerol + (9Z)-octadecenoate + H(+) [RHEA:38575]
  1,2-di-(9Z-octadecenoyl)-glycerol + (9Z)-octadecenoate + H(+) = 1,2,3-tri-(9Z-octadecenoyl)-glycerol + H2O [RHEA:38379]
  2-(9Z-octadecenoyl)-glycerol + H2O = glycerol + (9Z)-octadecenoate + H(+) [RHEA:38491]
  2-(5Z,8Z,11Z,14Z-eicosatetraenoyl)-glycerol + H2O = glycerol + (5Z,8Z,11Z,14Z)-eicosatetraenoate + H(+) [RHEA:26132]
  1-O-hexadecyl-2-acetyl-sn-glycerol + H2O = 1-O-hexadecyl-sn-glycerol + acetate + H(+) [RHEA:38563]
  all-trans-retinyl hexadecanoate + H2O = all-trans-retinol + hexadecanoate + H(+) [RHEA:13933]
  cholesteryl (9Z-octadecenoate) + H2O = cholesterol + (9Z)-octadecenoate + H(+) [RHEA:33875]
  1,2-di-(9Z-octadecenoyl)-sn-glycerol + H2O = (9Z-octadecenoyl)-glycerol + (9Z)-octadecenoate + H(+) [RHEA:39935]
  1,3-di-(9Z-octadecenoyl)-glycerol + H2O = 1-(9Z-octadecenoyl)-glycerol + (9Z)-octadecenoate + H(+) [RHEA:39939]
  a diacylglycerol + H2O = a monoacylglycerol + a fatty acid + H(+) [RHEA:32731]
  a monoacylglycerol + H2O = glycerol + a fatty acid + H(+) [RHEA:15245]
  2,3-di-(9Z)-octadecenoyl-sn-glycerol + H2O = 2-(9Z-octadecenoyl)-glycerol + (9Z)-octadecenoate + H(+) [RHEA:38383]
  1,2-di-(9Z-octadecenoyl)-glycerol + H2O = 2-(9Z-octadecenoyl)-glycerol + (9Z)-octadecenoate + H(+) [RHEA:38659]
  1,2-di-(9Z-octadecenoyl)-glycerol + H2O = (9Z-octadecenoyl)-glycerol + (9Z)-octadecenoate + H(+) [RHEA:38455]
Member: triacylglycerol lipase (EC 3.1.1.3); hormone-sensitive lipase (EC 3.1.1.79). Genes: LIPE (A0A6P7YUA1)
  a triacylglycerol + H2O = a diacylglycerol + a fatty acid + H(+) [RHEA:12044]
  1-(9Z-octadecenoyl)-glycerol + H2O = glycerol + (9Z)-octadecenoate + H(+) [RHEA:38487]
  1,2,3-tri-(9Z-octadecenoyl)-glycerol + H2O = di-(9Z)-octadecenoylglycerol + (9Z)-octadecenoate + H(+) [RHEA:38575]
  2-(9Z-octadecenoyl)-glycerol + H2O = glycerol + (9Z)-octadecenoate + H(+) [RHEA:38491]
  1,2-di-(9Z-octadecenoyl)-glycerol + (9Z)-octadecenoate + H(+) = 1,2,3-tri-(9Z-octadecenoyl)-glycerol + H2O [RHEA:38379]
  2-(5Z,8Z,11Z,14Z-eicosatetraenoyl)-glycerol + H2O = glycerol + (5Z,8Z,11Z,14Z)-eicosatetraenoate + H(+) [RHEA:26132]
  1,2-di-(9Z-octadecenoyl)-sn-glycerol + H2O = (9Z-octadecenoyl)-glycerol + (9Z)-octadecenoate + H(+) [RHEA:39935]
  a monoacylglycerol + H2O = glycerol + a fatty acid + H(+) [RHEA:15245]
  1,3-di-(9Z-octadecenoyl)-glycerol + H2O = 1-(9Z-octadecenoyl)-glycerol + (9Z)-octadecenoate + H(+) [RHEA:39939]
  a diacylglycerol + H2O = a monoacylglycerol + a fatty acid + H(+) [RHEA:32731]
  2,3-di-(9Z)-octadecenoyl-sn-glycerol + H2O = 2-(9Z-octadecenoyl)-glycerol + (9Z)-octadecenoate + H(+) [RHEA:38383]
  1,2-di-(9Z-octadecenoyl)-glycerol + H2O = 2-(9Z-octadecenoyl)-glycerol + (9Z)-octadecenoate + H(+) [RHEA:38659]
  cholesteryl (9Z-octadecenoate) + H2O = cholesterol + (9Z)-octadecenoate + H(+) [RHEA:33875]
  all-trans-retinyl hexadecanoate + H2O = all-trans-retinol + hexadecanoate + H(+) [RHEA:13933]
  1-O-hexadecyl-2-acetyl-sn-glycerol + H2O = 1-O-hexadecyl-sn-glycerol + acetate + H(+) [RHEA:38563]
  1,2-di-(9Z-octadecenoyl)-glycerol + H2O = (9Z-octadecenoyl)-glycerol + (9Z)-octadecenoate + H(+) [RHEA:38455]

Pathway: triacylglycerol degradation (glycerolipid metabolism) in Microcaecilia unicolor.
